One subsystem of EMBL GEMs Clostridium bornimense type strain M2 40, a genome-scale metabolic model of Clostridium bornimense type strain M2 40: 7 reactions and 10 genes.
The model file names no subsystems; reactions are grouped by the subsystem or pathway that their identifiers have in BiGG, VMH, KEGG or MetaCyc, so a group may be only a fragment of its pathway.

reaction | equation | compartment | EC | gene rule | PMID
Alanine racemase | L-Alanine <=> D-Alanine | cytosol | 5.1.1.1 | WP_044039313.1 | -
L-alanine transaminase | 2-Oxoglutarate + L-Alanine <=> L-Glutamate + Pyruvate | cytosol | 2.6.1.2 | WP_044035832.1 | -
Aspartate transaminase | 2-Oxoglutarate + L-Aspartate <=> L-Glutamate + Oxaloacetate | cytosol | 2.6.1.1 | WP_044035719.1 or WP_044038290.1 or WP_044038923.1 or WP_044039527.1 | -
E L-alanine-alpha-keto acid aminotransferase | L-Alanine + Oxaloacetate <=> L-Aspartate + Pyruvate | cytosol | 2.6.1.12 | WP_044035719.1 | -
Asparagine synthase (glutamine-hydrolysing) | L-Aspartate + ATP + L-Glutamine + H2O => AMP + L-Asparagine + L-Glutamate + H+ + Diphosphate | cytosol | 6.3.5.4 | WP_044035793.1 or WP_044039518.1 | -
L-asparaginase | L-Asparagine + H2O => L-Aspartate + Ammonium | cytosol | 3.5.1.38 | WP_044038756.1 | -
Aspartate semialdehyde dehydrogenase  irreversible | 4-Phospho-L-aspartate + H+ + NADPH => L-Aspartate 4-semialdehyde + NADP+ + Phosphate | cytosol | 1.2.1.11 | WP_044035897.1 | -

Subsystem: Alanine and Aspartate Metabolism